# Novobiocin biosynthesis - Streptomyces bingchenggensis
KEGG pathway sbh00401
Organism: Streptomyces bingchenggensis (Prokaryotes > Bacteria > Actinomycetota > Streptomyces)
Projected from a reference pathway through KEGG orthologs, so not all of it need apply to this organism.
Class: Metabolism > Biosynthesis of other secondary metabolites

Reactions
L-Tyrosine <=> 3-(4-Hydroxyphenyl)pyruvate. L-Tyrosine + 2-Oxoglutarate <=> 3-(4-Hydroxyphenyl)pyruvate + L-Glutamate (R00734, EC 2.6.1.1, 2.6.1.9). Catalysed by aspartate aminotransferase: SBI_00100, aspC1 (SBI_06157); histidinol-phosphate aminotransferase: hisC3 (SBI_05317), hisC1 (SBI_07908), SBI_08138, hisC2 (SBI_09059).
Prephenate => 3-(4-Hydroxyphenyl)pyruvate. Prephenate + NAD+ <=> 3-(4-Hydroxyphenyl)pyruvate + CO2 + NADH + H+ (R01728, EC 1.3.1.12). Catalysed by prephenate dehydrogenase: tyrA (SBI_08245).
